Organism: Halomicrobium mukohataei DSM 12286. Proteins placed by automatic annotation (unreviewed entries).

Sub-pathway: CTP from cytidine
Step 1 of 3: uridine/cytidine kinase (EC 2.7.1.48). Genes: Hmuk_1330 (C7P2X9)
  cytidine + ATP = CMP + ADP + H(+) [RHEA:24674]
  uridine + ATP = UMP + ADP + H(+) [RHEA:16825]

Pathway: CTP biosynthesis via salvage pathway (pyrimidine metabolism) in Halomicrobium mukohataei DSM 12286.
